Galactose metabolism in Actinomyces weissii

Class: Carbohydrate metabolism. Proteins placed by automatic annotation (unreviewed entries).

Member: UDP-glucose 4-epimerase (EC 5.1.3.2). Genes: galE (JG540_08190, A0A7T7S1X0)
  UDP-alpha-D-glucose = UDP-alpha-D-galactose [RHEA:22168]
